Steroid biosynthesis in Apteryx owenii

Class: Lipid metabolism. Proteins placed by automatic annotation (unreviewed entries).

Other members. Genes: ENSAOWG00000004942.1 (A0A8B9S4Z6)
